Lysine metabolism in Nocardia takedensis NBRC 100417
Subsystem of EMBL GEMs Nocardia takedensis NBRC 100417, a genome-scale metabolic model of Nocardia takedensis NBRC 100417. It holds 6 reactions and 7 genes.
The model file names no subsystems; reactions are grouped by the subsystem or pathway that their identifiers have in BiGG, VMH, KEGG or MetaCyc, so a group may be only a fragment of its pathway.

1. Lysine oxygenase, EC 1.13.12.2
   L-Lysine + O2 -> CO2 + H+ + H2O + 5-Aminopentanamide  (cytosol)
   Genes: WP_040706374.1

2. APENTAMAH, EC 3.5.1.30
   H2O + 5-Aminopentanamide -> 5-Aminopentanoate + Ammonia  (cytosol)
   Genes: WP_051029730.1

3. 5-aminopentanoate:2-oxoglutarate aminotransferase, EC 2.6.1.48
   2-Oxoglutarate + 5-Aminopentanoate <-> L-Glutamate + 5-Oxopentanoate  (cytosol)
   Genes: WP_040707976.1

4. Glutarate-semialdehyde:NAD+ oxidoreductase, EC 1.2.1.20
   H2O + NAD+ + 5-Oxopentanoate -> 2 H+ + NADH + Glutarate  (cytosol)
   Genes: WP_011206895.1 or WP_040710047.1

5. Glutaryl-CoA synthetase, EC 6.2.1.6
   ATP + CoA + Glutarate -> ADP + Phosphate + Glutaryl-CoA  (cytosol)

6. Glutaryl-CoA dehydrogenase (citosol), EC 1.3.99.7
   FAD + H+ + Glutaryl-CoA -> Crotonoyl-CoA + CO2 + FADH2  (cytosol)
   Genes: WP_040709806.1 or WP_083911902.1

Genes: WP_051029730.1, WP_040707976.1, WP_040709806.1, WP_083911902.1, WP_040706374.1, WP_011206895.1, WP_040710047.1